Arginine and proline metabolism in Actinomyces gerencseriae DSM 6844
Subsystem of AGORA2 Actinomyces gerencseriae DSM 6844, a genome-scale metabolic model of Actinomyces gerencseriae DSM 6844, version 2.01. It holds 15 reactions and 19 genes.

- 5-Deoxyadenosine + H2O → 5-deoxyribose + Adenine in the cytosol. 5-deoxyadenosine nuclosidase, no gene assigned.
- N(2)-acetyl-L-ornithine + 2-Oxoglutarate ⇌ 2-acetamido-5-oxopentanoate + L-glutamate in the cytosol. acetylornithine transaminase (EC 2.6.1.11), encoded by G448_RS0109240.
- ATP + L-glutamate → ADP + L-Glutamate 5-phosphate in the cytosol. glutamate 5-kinase (EC 2.7.2.11), encoded by G448_RS0103810.
- L-Glutamate 5-phosphate + H+ + NADPH ⇌ L-Glutamate 5-semialdehyde + NADP+ + phosphate in the cytosol. Glutamate-5-semialdehyde dehydrogenase, reversible (EC 1.2.1.41), encoded by G448_RS0103825.
- N(2)-acetyl-L-ornithine + L-glutamate ⇌ N-acetyl-L-glutamate(2-) + Ornithine in the cytosol. ornithine transacetylase (EC 2.3.1.35), encoded by G448_RS0109250.
- N-acetyl-L-glutamate(2-) + ATP → N-acetyl-L-gamma-glutamyl phosphate(3-) + ADP in the cytosol. acetylglutamate kinase (EC 2.7.2.8), encoded by G448_RS0109245.
- S-Adenosyl-L-methionine + H+ → S-Adenosylmethioninamine + CO2 in the cytosol. Adenosylmethionine Decarboxylase (EC 4.1.1.50), encoded by G448_RS0107830.
- L-arginine + H2O → L-citrulline + Ammonium in the cytosol. Arginine deiminase (EC 3.5.3.6), encoded by G448_RS0114450 or G448_RS0104210.
- ATP + CO2 + Ammonium ⇌ ADP + Carbamoyl phosphate + 2 H+ in the cytosol. Carbamate kinase (EC 2.7.2.2), encoded by G448_RS0105375 or G448_RS0105240 or G448_RS0112160 or G448_RS0108900.
- 2-Oxoglutarate + erythro-4-hydroxy-L-glutamate(1-) → 4-hydroxy-2-oxoglutarate(2-) + L-glutamate in the cytosol. L-Erythro-4-Hydroxyglutamate:2-Oxoglutarate Aminotransferase (EC 2.6.1.1), encoded by G448_RS0104715 or G448_RS0107500 or G448_RS17820 or G448_RS0102640.
- 5-Methylthioadenosine + H2O → 5-Methylthio-D-ribose + Adenine in the cytosol. methylthioadenosine nucleosidase (EC 3.2.2.16), encoded by G448_RS0112565 and G448_RS0112565.
- NADP+ + L-proline ⇌ 1-Pyrroline-5-carboxylate + 2 H+ + NADPH in the cytosol. L-ProlineNADP+ 5-oxidoreductase (EC 1.5.1.2), encoded by G448_RS0100615.
- NAD+ + L-proline → 1-Pyrroline-5-carboxylate + 2 H+ + NADH in the cytosol. L-ProlineNAD+ 5-Oxidoreductase (EC 1.5.1.2, 1.5.99.8), encoded by G448_RS0100615.
- FAD + L-proline → 1-Pyrroline-5-carboxylate + FADH2 + H+ in the cytosol. Proline Dehydrogenase (EC 1.5.-.-, 1.5.99.8), encoded by G448_RS0104080.
- trans-4-hydroxy-L-proline + FAD ⇌ L-1-Pyrroline-3-hydroxy-5-carboxylate + FADH2 + H+ in the cytosol. Proline dehydrogenase (trans-4-Hydroxy-L-proline) (EC 1.5.99.8), encoded by G448_RS0104080.